AGORA2 Lactobacillus buchneri CD034: Methionine and cysteine metabolism
Organism: Lactobacillus buchneri CD034
21 reactions and 31 genes.
Reactions are grouped by the subsystem they have in other AGORA2 strains.

- 5 Methyltetrahydropteroyltri L glutamate + S-Adenosyl-L-homocysteine + H+ <=> S-Adenosyl-L-methionine + Tetrahydropteroyltri L glutamate in the cytoplasm. Methyltransferase (EC 2.1.1.-), encoded by LBUCD034_RS01745.
- S-Adenosyl-L-homocysteine + H2O <=> Adenosine + L-homocysteine in the cytoplasm. Adenosylhomocysteinase (EC 3.3.1.1), encoded by LBUCD034_RS12025 or KE627_RS00710 [WP_013728080.1] or LBUCD034_RS10995.
- O-Acetyl-L-homoserine + Reduced thioredoxin + thiosulfate(2-) <=> Acetate + H+ + L-homocysteine + Sulfite + Oxidized thioredoxin in the cytoplasm. O-Acetyl-L-homoserine acetate-lyase (EC 2.5.1.49), encoded by LBUCD034_RS09010.
- 5 Methyltetrahydropteroyltri L glutamate + L-homocysteine => L-methionine + Tetrahydropteroyltri L glutamate in the cytoplasm. 5 methyltetrahydropteroyltriglutamate homocysteine S methyltransferase (EC 2.1.1.14), encoded by 1071400.3.2263_20.peg or 1071400.3.362_18.peg.
- ATP + H2O + L-methionine => S-Adenosyl-L-methionine + phosphate + Diphosphate in the cytoplasm. Methionine Adenosyltransferase (EC 2.5.1.6), encoded by LBUCD034_RS06840.
- L-Methionine Sulfoxide + Reduced thioredoxin <=> H2O + L-methionine + Oxidized thioredoxin in the cytoplasm. L-methionine-S-oxide reductase, reversible (EC 1.8.4.13, 1.8.4.14), encoded by LBUCD034_RS06035.
- 3-Sulfolactate <=> H+ + Pyruvate + Sulfite in the cytoplasm. 3-sulfolactate bisulfite-lyase, encoded by LBUCD034_RS11330.
- S-Adenosyl-L-homocysteine + H2O <=> Adenine + S-Ribosyl-L-homocysteine in the cytoplasm. S-adenosylhomocysteine nucleosidase reversible (EC 3.2.2.9), encoded by LBUCD034_RS03620 and LBUCD034_RS03620.
- S-Ribosyl-L-homocysteine => 4,5-dihydroxy-2,3-pentanedione + L-homocysteine in the cytoplasm. S-ribosylhomocysteine cleavage enzyme (EC 4.4.1.21), encoded by LBUCD034_RS01750.
- Acetyl-CoA + L-homoserine <=> O-Acetyl-L-homoserine + CoA in the cytoplasm. homoserine O-trans-acetylase (EC 2.3.1.31), encoded by LBUCD034_RS09000.
- O-Acetyl-L-homoserine + Hydrogen sulfide => Acetate + H+ + L-homocysteine in the cytoplasm. O-acetylhomoserine (thiol)-lyase (EC 2.5.1.49), encoded by 1071400.3.1774.peg.
- O-Acetyl-L-homoserine + L-cysteine => Acetate + L-cystathionine + H+ in the cytoplasm. O-Acetyl-L-homoserine succinate-lyase (adding cysteine) (EC 2.5.1.48), encoded by 1071400.3.671.peg.
- L-cystathionine + H2O => 2-Oxobutanoate + L-cysteine + Ammonium in the cytoplasm. Cystathionine G-Lyase (EC 4.4.1.1), encoded by LBUCD034_RS11090.
- L-cysteine + H2O => Hydrogen sulfide + Ammonium + Pyruvate in the cytoplasm. Cysteine Desulfhydrase (EC 4.4.1.1), encoded by LBUCD034_RS11090 or WP_014940712.1.
- Hydrogen sulfide + O-Succinyl-L-homoserine => H+ + L-homocysteine + Succinate in the cytoplasm. O-succinylhomoserine lyase (H2S), irreversible (EC 4.2.99.9), encoded by LBUCD034_RS09010.
- L-cysteine + O-Succinyl-L-homoserine <=> L-cystathionine + H+ + Succinate in the cytoplasm. O-succinylhomoserine lyase reversible (EC 4.2.99.9), encoded by LBUCD034_RS03260 or KE627_RS09135 [WP_014939596.1].
- L-homoserine + Succinyl-CoA => CoA + O-Succinyl-L-homoserine in the cytoplasm. homoserine O-succinyltransferase (EC 2.3.1.46), encoded by 1071400.3.1775.peg.
- H2O + O-Succinyl-L-homoserine => 2-Oxobutanoate + H+ + Ammonium + Succinate in the cytoplasm. O-succinylhomoserine lyase (elimination), encoded by KE627_RS09135 [WP_014939596.1] or LBUCD034_RS03260.
- 3-Mercaptolactate + NAD+ <=> H+ + 3-mercaptopyruvate + NADH in the cytoplasm. 3-Mercaptolactate:NAD+ Oxidoreductase (EC 1.1.1.27), encoded by LBUCD034_RS01525 or WP_044502660.1 or LBUCD034_RS07950 or LBUCD034_RS01515 or WP_014939311.1 or WP_014939313.1.
- Acetyl-CoA + L-serine => O-Acetyl-L-serine + CoA in the cytoplasm. Serine acetyltransferase (EC 2.3.1.30), encoded by 1071400.3.1991_3.peg or 1071400.3.2169_4.peg or 1071400.3.290_4.peg or 1071400.3.620_4.peg.
- 2-keto-4-methylthiobutyrate + L-glutamate => 2-Oxoglutarate + L-methionine in the cytoplasm. 2-keto-4-methylthiobutyrate transamination (EC 2.6.1.5, 2.6.1.57), encoded by LBUCD034_RS04090.